Galactose metabolism in Dyella jiangningensis

Class: Carbohydrate metabolism. Proteins placed by automatic annotation (unreviewed entries).

Member: UDP-glucose 4-epimerase (EC 5.1.3.2). Genes: CA260_11235 (A0A328P2P6), CA260_08815 (A0A328PA21)
  UDP-alpha-D-glucose = UDP-alpha-D-galactose [RHEA:22168]
